Phvul.002G056300 targets
Phaseolus vulgaris, PlantRegMap

Method: promoter motif matches that lie in conserved elements or pass the FunTFBS conservation filter

Targets with a functional binding site (FunTFBS) (4):
Phvul.001G135200, Phvul.002G158600, Phvul.003G081500, Phvul.003G182600

Targets with a motif in a conserved element (35):
Phvul.001G044700, Phvul.001G101100, Phvul.001G123800, Phvul.001G166100, Phvul.001G220800, Phvul.001G252800, Phvul.002G027100, Phvul.002G140300, Phvul.002G326500, Phvul.003G054100, Phvul.003G147400, Phvul.004G057800, Phvul.004G078500, Phvul.004G078600, Phvul.005G113900, Phvul.006G009700, Phvul.006G032100, Phvul.006G033500, Phvul.006G203600, Phvul.007G047500, Phvul.007G139300, Phvul.007G167800, Phvul.007G174100, Phvul.008G146900, Phvul.008G158200,
Phvul.008G243200, Phvul.008G246200, Phvul.009G072400, Phvul.009G133800, Phvul.009G156300, Phvul.009G181100, Phvul.009G227700, Phvul.010G056300, Phvul.011G082200, Phvul.011G188700
